Organism: Durio zibethinus
Source: MapMan bin assignment (PLAZA 5.0)

Genes assigned to this bin (4):
Duzib168G1371, Duzib170G0258, Duzib187G1142, Duzib264G1232

MapMan bin: Protein biosynthesis > ribosome biogenesis > large ribosomal subunit (LSU) > LSU proteome > component RPL30
Identifier: 17.1.2.1.31
Parent bin: Protein biosynthesis > ribosome biogenesis > large ribosomal subunit (LSU) > LSU proteome
